# Lysine biosynthesis - Qipengyuania spongiae
KEGG pathway qsp00300
Organism: Qipengyuania spongiae (Prokaryotes > Bacteria > Alphaproteobacteria > Qipengyuania)
Derived from the reference map by orthology, which does not show that the pathway is active here.
Class: Metabolism > Amino acid metabolism

## Lysine biosynthesis, succinyl-DAP pathway, aspartate => lysine (module M00016, complete in this genome)
1. L-Aspartate => 4-Phospho-L-aspartate. ATP + L-Aspartate <=> ADP + 4-Phospho-L-aspartate (R00480, EC 2.7.2.4). Catalysed by aspartate kinase: L1F33_01655.
2. 4-Phospho-L-aspartate => L-Aspartate 4-semialdehyde. L-Aspartate 4-semialdehyde + Orthophosphate + NADP+ <=> 4-Phospho-L-aspartate + NADPH + H+ (R02291, EC 1.2.1.11). Catalysed by aspartate-semialdehyde dehydrogenase: L1F33_10525.
3. L-Aspartate 4-semialdehyde => (2S,4S)-4-Hydroxy-2,3,4,5-tetrahydrodipicolinate. L-Aspartate 4-semialdehyde + Pyruvate <=> (2S,4S)-4-Hydroxy-2,3,4,5-tetrahydrodipicolinate + H2O (R10147, EC 4.3.3.7). Catalysed by 4-hydroxy-tetrahydrodipicolinate synthase: dapA (L1F33_10220).
4. (2S,4S)-4-Hydroxy-2,3,4,5-tetrahydrodipicolinate => 2,3,4,5-Tetrahydrodipicolinate. 2,3,4,5-Tetrahydrodipicolinate + NAD+ + H2O <=> (2S,4S)-4-Hydroxy-2,3,4,5-tetrahydrodipicolinate + NADH + H+ (R04198, EC 1.17.1.8). Catalysed by 4-hydroxy-tetrahydrodipicolinate reductase: dapB (L1F33_00020). Alternatively: 2,3,4,5-Tetrahydrodipicolinate + NADP+ + H2O <=> (2S,4S)-4-Hydroxy-2,3,4,5-tetrahydrodipicolinate + NADPH + H+ (R04199, EC 1.17.1.8). Catalysed by 4-hydroxy-tetrahydrodipicolinate reductase: dapB.
5. 2,3,4,5-Tetrahydrodipicolinate => N-Succinyl-2-L-amino-6-oxoheptanedioate. Succinyl-CoA + 2,3,4,5-Tetrahydrodipicolinate + H2O <=> CoA + N-Succinyl-2-L-amino-6-oxoheptanedioate (R04365, EC 2.3.1.117). Catalysed by 2,3,4,5-tetrahydropyridine-2,6-dicarboxylate N-succinyltransferase: dapD (L1F33_06565).
6. N-Succinyl-2-L-amino-6-oxoheptanedioate <=> N-Succinyl-LL-2,6-diaminoheptanedioate. N-Succinyl-LL-2,6-diaminoheptanedioate + 2-Oxoglutarate <=> N-Succinyl-2-L-amino-6-oxoheptanedioate + L-Glutamate (R04475, EC 2.6.1.17). Catalysed by acetylornithine/N-succinyldiaminopimelate aminotransferase: L1F33_03985.
7. N-Succinyl-LL-2,6-diaminoheptanedioate => LL-2,6-Diaminoheptanedioate. N-Succinyl-LL-2,6-diaminoheptanedioate + H2O <=> Succinate + LL-2,6-Diaminoheptanedioate (R02734, EC 3.5.1.18). Catalysed by succinyl-diaminopimelate desuccinylase: dapE (L1F33_00040).
8. LL-2,6-Diaminoheptanedioate <=> meso-2,6-Diaminoheptanedioate (R02735, EC 5.1.1.7). Catalysed by diaminopimelate epimerase: dapF (L1F33_09960).
9. meso-2,6-Diaminoheptanedioate => L-Lysine. meso-2,6-Diaminoheptanedioate <=> L-Lysine + CO2 (R00451, EC 4.1.1.20). Catalysed by diaminopimelate decarboxylase: lysA (L1F33_06125), L1F33_12225.

## Further reactions
meso-2,6-Diaminoheptanedioate => UDP-N-acetylmuramoyl-L-alanyl-gamma-D-glutamyl-meso-2,6-diaminopimelate. ATP + UDP-N-acetylmuramoyl-L-alanyl-D-glutamate + meso-2,6-Diaminoheptanedioate <=> ADP + Orthophosphate + UDP-N-acetylmuramoyl-L-alanyl-gamma-D-glutamyl-meso-2,6-diaminopimelate (R02788, EC 6.3.2.13). Catalysed by UDP-N-acetylmuramoyl-L-alanyl-D-glutamate--2,6-diaminopimelate ligase: L1F33_05935.
UDP-N-acetylmuramoyl-L-alanyl-gamma-D-glutamyl-meso-2,6-diaminopimelate => UDP-N-acetylmuramoyl-L-alanyl-D-glutamyl-6-carboxy-L-lysyl-D-alanyl-D-alanine. ATP + UDP-N-acetylmuramoyl-L-alanyl-gamma-D-glutamyl-meso-2,6-diaminopimelate + D-Alanyl-D-alanine <=> ADP + Orthophosphate + UDP-N-acetylmuramoyl-L-alanyl-D-glutamyl-6-carboxy-L-lysyl-D-alanyl-D-alanine (R04617, EC 6.3.2.10). Catalysed by UDP-N-acetylmuramoyl-tripeptide--D-alanyl-D-alanine ligase: L1F33_05940.
L-Homoserine <=> L-Aspartate 4-semialdehyde. L-Homoserine + NAD+ <=> L-Aspartate 4-semialdehyde + NADH + H+ (R01773, EC 1.1.1.3). Catalysed by homoserine dehydrogenase: L1F33_03855.
L-Homoserine <=> L-Aspartate 4-semialdehyde. L-Homoserine + NADP+ <=> L-Aspartate 4-semialdehyde + NADPH + H+ (R01775, EC 1.1.1.3). Catalysed by homoserine dehydrogenase: L1F33_03855.

## Modules complete in this genome
Lysine biosynthesis, succinyl-DAP pathway, aspartate => lysine (M00016)
